RNA biosynthesis > transcriptional regulation > GRF-GIF transcription factor complex > component GRF
Davidia involucrata, MapMan bin assignment (PLAZA 5.0)

Identifier: 15.5.50.1
Parent bin: RNA biosynthesis > transcriptional regulation > GRF-GIF transcription factor complex

Genes assigned to this bin (18):
Dinv28022, Dinv31650, Dinv39048, Dinv20436, Dinv35375, Dinv43727, Dinv29221, Dinv44930, Dinv18748, Dinv25566, Dinv29125, Dinv19841, Dinv26958, Dinv21241, Dinv39205, Dinv23044, Dinv09556, Dinv42378
